Cnot4
Organism: Mus musculus (translated from human by orthology)
Evidence: text mining, prediction, high-throughput screens or automatic expansion of pathway diagrams; not curated as such by hand
Identifier: Q8BT14
Protein name: CCR4-NOT transcription complex subunit 4

Text-mined or predicted regulation:
Phosphorylation at Ser298 by Cdk1 [KEA; PMID 17570479]; Gsk3b [KEA; PMID 17570479]; Mapk1 [KEA; PMID 17570479]; Mapk8 [KEA; PMID 17570479]
Phosphorylation at Ser301 by Cdk1 [KEA; PMID 17570479]; Gsk3b [KEA; PMID 17570479]; Mapk1 [KEA; PMID 17570479]; Mapk8 [KEA; PMID 17570479]